One subsystem of Hypericibacter-adhaerens (paromita98/RECONSTRUCTION-OF-GENOME-SCALE-METABOLIC-MODEL), a genome-scale metabolic model of Hypericibacter adhaerens: 82 reactions and 16 genes.

1. Butanoate:CoA ligase (AMP-forming), EC 6.2.1.3
   ATP + CoA + Butyrate => PPi + H+ + AMP + Butyryl-CoA  (cytosol)
   Genes: NZ_CP042582_1_3287269_3285674

2. Palmitate:CoA ligase (AMP-forming), EC 6.2.1.3
   ATP + CoA + Palmitate => PPi + H+ + AMP + Palmitoyl-CoA  (cytosol)
   Genes: NZ_CP042582_1_3287269_3285674

3. FACOAL140(ISO), EC 6.2.1.3
   ATP + CoA + fa1 => PPi + AMP + fa1coa  (cytosol)
   Genes: NZ_CP042582_1_3287269_3285674

4. FACOAL150(anteiso), EC 6.2.1.3
   ATP + CoA + fa4 => PPi + AMP + fa4coa  (cytosol)
   Genes: NZ_CP042582_1_3287269_3285674

5. FACOAL150(ISO), EC 6.2.1.3
   ATP + CoA + fa3 => PPi + AMP + fa3coa  (cytosol)
   Genes: NZ_CP042582_1_3287269_3285674

6. FACOAL160(ISO), EC 6.2.1.3
   ATP + CoA + fa6 => PPi + AMP + fa6coa  (cytosol)
   Genes: NZ_CP042582_1_3287269_3285674

7. FACOAL170(anteiso), EC 6.2.1.3
   ATP + CoA + fa12 => PPi + AMP + fa12coa  (cytosol)
   Genes: NZ_CP042582_1_3287269_3285674

8. FACOAL170(ISO), EC 6.2.1.3
   ATP + CoA + fa11 => PPi + AMP + fa11coa  (cytosol)
   Genes: NZ_CP042582_1_3287269_3285674

9. (3R)-3-Hydroxybutanoyl-[acyl-carrier-protein] hydro-lyase, EC 4.2.1.59, 4.2.1.58, 4.2.1.60, 4.2.1.61
   (R)-3-Hydroxybutanoyl-[acyl-carrier protein] => H2O + But-2-enoyl-[acyl-carrier protein]  (cytosol)

10. 3-hydroxyacyl-[acyl-carrier-protein] dehydratase (n-C4:0), EC 4.2.1.59, 4.2.1.58, 4.2.1.60, 4.2.1.61
   (R)-3-Hydroxyacyl-[acyl-carrier protein] <=> H2O + But-2-enoyl-[acyl-carrier protein]  (cytosol)

11. (3R)-3-Hydroxybutanoyl-[acyl-carrier-protein] hydro-lyase, EC 2.3.1.86
   D-3-Hydroxyhexanoyl-[acp] <=> H2O + (2E)-Hexenoyl-[acp]  (cytosol)
   Genes: NZ_CP042582_1_1697096_1695576 or NZ_CP042582_1_1995473_1993839 or NZ_CP042582_1_2421667_2423262 or NZ_CP042582_1_289610_288066 or NZ_CP042582_1_3287269_3285674 or NZ_CP042582_1_4995552_4996958 or NZ_CP042582_1_5306979_5308640 or NZ_CP042582_1_5761636_5760167

12. (3R)-3-Hydroxypalmitoyl-[acyl-carrier-protein] hydro-lyase, EC 2.3.1.86
   R-3-hydroxypalmitoyl-acyl-carrierprotein- <=> H2O + (2E)-Hexadecenoyl-[acp]  (cytosol)
   Genes: NZ_CP042582_1_1697096_1695576 or NZ_CP042582_1_1995473_1993839 or NZ_CP042582_1_2421667_2423262 or NZ_CP042582_1_289610_288066 or NZ_CP042582_1_3287269_3285674 or NZ_CP042582_1_4995552_4996958 or NZ_CP042582_1_5306979_5308640 or NZ_CP042582_1_5761636_5760167

13. (3R)-3-Hydroxybutanoyl-[acyl-carrier-protein] hydro-lyase, EC 2.3.1.86
   (R)-3-Hydroxyoctanoyl-[acyl-carrier protein] => H2O + (2E)-Octenoyl-[acp]  (cytosol)
   Genes: NZ_CP042582_1_1697096_1695576 or NZ_CP042582_1_1995473_1993839 or NZ_CP042582_1_2421667_2423262 or NZ_CP042582_1_289610_288066 or NZ_CP042582_1_3287269_3285674 or NZ_CP042582_1_4995552_4996958 or NZ_CP042582_1_5306979_5308640 or NZ_CP042582_1_5761636_5760167

14. (3R)-3-Hydroxypalmitoyl-[acyl-carrier-protein] hydro-lyase, EC 2.3.1.86
   HMA <=> H2O + (2E)-Tetradecenoyl-[acp]  (cytosol)
   Genes: NZ_CP042582_1_1697096_1695576 or NZ_CP042582_1_1995473_1993839 or NZ_CP042582_1_2421667_2423262 or NZ_CP042582_1_289610_288066 or NZ_CP042582_1_3287269_3285674 or NZ_CP042582_1_4995552_4996958 or NZ_CP042582_1_5306979_5308640 or NZ_CP042582_1_5761636_5760167

15. (3R)-3-Hydroxypalmitoyl-[acyl-carrier-protein]:NADP+ oxidoreductase, EC 2.3.1.86
   NADP + R-3-hydroxypalmitoyl-acyl-carrierprotein- <=> H+ + NADPH + 3-oxohexadecanoyl-acp  (cytosol)
   Genes: NZ_CP042582_1_1697096_1695576 or NZ_CP042582_1_1995473_1993839 or NZ_CP042582_1_2421667_2423262 or NZ_CP042582_1_289610_288066 or NZ_CP042582_1_3287269_3285674 or NZ_CP042582_1_3499693_3498959 or NZ_CP042582_1_4995552_4996958 or NZ_CP042582_1_5306979_5308640 or NZ_CP042582_1_5761636_5760167

16. (3R)-3-Hydroxyhexanoyl-[acyl-carrier-protein]:NADP+ oxidoreductase, EC 2.3.1.86
   NADP + D-3-Hydroxyhexanoyl-[acp] <=> H+ + NADPH + 3-Oxohexanoyl-[acp]  (cytosol)
   Genes: NZ_CP042582_1_1697096_1695576 or NZ_CP042582_1_1995473_1993839 or NZ_CP042582_1_2421667_2423262 or NZ_CP042582_1_289610_288066 or NZ_CP042582_1_3287269_3285674 or NZ_CP042582_1_3499693_3498959 or NZ_CP042582_1_4995552_4996958 or NZ_CP042582_1_5306979_5308640 or NZ_CP042582_1_5761636_5760167

17. (3R)-3-Hydroxybutanoyl-[acyl-carrier protein]:NADP+ oxidoreductase, EC 2.3.1.86
   NADP + (R)-3-Hydroxybutanoyl-[acyl-carrier protein] <=> H+ + NADPH + Acetoacetyl-ACP  (cytosol)
   Genes: NZ_CP042582_1_1697096_1695576 or NZ_CP042582_1_1995473_1993839 or NZ_CP042582_1_2421667_2423262 or NZ_CP042582_1_289610_288066 or NZ_CP042582_1_3287269_3285674 or NZ_CP042582_1_3499693_3498959 or NZ_CP042582_1_4995552_4996958 or NZ_CP042582_1_5306979_5308640 or NZ_CP042582_1_5761636_5760167

18. (3R)-3-Hydroxydodecanoyl-[acyl-carrier-protein]:NADP+ oxidoreductase, EC 2.3.1.86
   NADP + D-3-Hydroxydodecanoyl-[acp] <=> H+ + NADPH + 3-oxododecanoyl-acp  (cytosol)
   Genes: NZ_CP042582_1_1697096_1695576 or NZ_CP042582_1_1995473_1993839 or NZ_CP042582_1_2421667_2423262 or NZ_CP042582_1_289610_288066 or NZ_CP042582_1_3287269_3285674 or NZ_CP042582_1_3499693_3498959 or NZ_CP042582_1_4995552_4996958 or NZ_CP042582_1_5306979_5308640 or NZ_CP042582_1_5761636_5760167

19. (3R)-3-Hydroxyoctanoyl-[acyl-carrier-protein]:NADP+ oxidoreductase, EC 2.3.1.86
   NADP + (R)-3-Hydroxyoctanoyl-[acyl-carrier protein] <=> H+ + NADPH + 3-oxooctanoyl-acp  (cytosol)
   Genes: NZ_CP042582_1_1697096_1695576 or NZ_CP042582_1_1995473_1993839 or NZ_CP042582_1_2421667_2423262 or NZ_CP042582_1_289610_288066 or NZ_CP042582_1_3287269_3285674 or NZ_CP042582_1_3499693_3498959 or NZ_CP042582_1_4995552_4996958 or NZ_CP042582_1_5306979_5308640 or NZ_CP042582_1_5761636_5760167

20. (3R)-3-Hydroxytetradecanoyl-[acyl-carrier-protein]:NADP+ oxidoreductase, EC 2.3.1.86
   NADP + HMA <=> H+ + NADPH + 3-oxotetradecanoyl-acp  (cytosol)
   Genes: NZ_CP042582_1_1697096_1695576 or NZ_CP042582_1_1995473_1993839 or NZ_CP042582_1_2421667_2423262 or NZ_CP042582_1_289610_288066 or NZ_CP042582_1_3287269_3285674 or NZ_CP042582_1_3499693_3498959 or NZ_CP042582_1_4995552_4996958 or NZ_CP042582_1_5306979_5308640 or NZ_CP042582_1_5761636_5760167

21. Octanoyl-[acyl-carrier protein]:malonyl-[acyl-carrier-protein] C-acyltransferase (decarboxylating), EC 2.3.1.179, 2.3.1.41
   H+ + Octanoyl-ACP + Malonyl-acyl-carrierprotein- => CO2 + 3-oxodecanoyl-acp + ACP  (cytosol)
   Genes: NZ_CP042582_1_1431683_1432903 or NZ_CP042582_1_1697096_1695576 or NZ_CP042582_1_1912741_1911539 or NZ_CP042582_1_1995473_1993839 or NZ_CP042582_1_2421667_2423262 or NZ_CP042582_1_289610_288066 or NZ_CP042582_1_3019365_3018400 or NZ_CP042582_1_3287269_3285674 or NZ_CP042582_1_3325721_3324504 or NZ_CP042582_1_3498466_3497210 or NZ_CP042582_1_4995552_4996958 or NZ_CP042582_1_5306979_5308640 or NZ_CP042582_1_5761636_5760167

22. (3R)-3-Hydroxydecanoyl-[acyl-carrier-protein]:NADP+ oxidoreductase, EC 2.3.1.86
   H+ + NADPH + 3-oxodecanoyl-acp => NADP + (R)-3-Hydroxydecanoyl-[acyl-carrier protein]  (cytosol)
   Genes: NZ_CP042582_1_1697096_1695576 or NZ_CP042582_1_1995473_1993839 or NZ_CP042582_1_2421667_2423262 or NZ_CP042582_1_289610_288066 or NZ_CP042582_1_3287269_3285674 or NZ_CP042582_1_3499693_3498959 or NZ_CP042582_1_4995552_4996958 or NZ_CP042582_1_5306979_5308640 or NZ_CP042582_1_5761636_5760167

23. (3R)-3-Hydroxybutanoyl-[acyl-carrier-protein] hydro-lyase, EC 2.3.1.86
   (R)-3-Hydroxydecanoyl-[acyl-carrier protein] <=> H2O + (2E)-Decenoyl-[acp]  (cytosol)
   Genes: NZ_CP042582_1_1697096_1695576 or NZ_CP042582_1_1995473_1993839 or NZ_CP042582_1_2421667_2423262 or NZ_CP042582_1_289610_288066 or NZ_CP042582_1_3287269_3285674 or NZ_CP042582_1_4995552_4996958 or NZ_CP042582_1_5306979_5308640 or NZ_CP042582_1_5761636_5760167

24. Tetradecanoyl-[acyl-carrier protein]:malonyl-[acyl-carrier-protein] C-acyltransferase (decarboxylating), EC 2.3.1.179, 2.3.1.41
   H+ + Myristoyl-ACP + Malonyl-acyl-carrierprotein- => CO2 + 3-oxohexadecanoyl-acp + ACP  (cytosol)
   Genes: NZ_CP042582_1_1431683_1432903 or NZ_CP042582_1_1697096_1695576 or NZ_CP042582_1_1912741_1911539 or NZ_CP042582_1_1995473_1993839 or NZ_CP042582_1_2421667_2423262 or NZ_CP042582_1_289610_288066 or NZ_CP042582_1_3019365_3018400 or NZ_CP042582_1_3287269_3285674 or NZ_CP042582_1_3325721_3324504 or NZ_CP042582_1_3498466_3497210 or NZ_CP042582_1_4995552_4996958 or NZ_CP042582_1_5306979_5308640 or NZ_CP042582_1_5761636_5760167

25. dodecanoyl-[acyl-carrier-protein]:malonyl-[acyl-carrier-protein] C-acyltransferase (decarboxylating), EC 2.3.1.179, 2.3.1.41
   H+ + Dodecanoyl-ACP + Malonyl-acyl-carrierprotein- => CO2 + 3-oxotetradecanoyl-acp + ACP  (cytosol)
   Genes: NZ_CP042582_1_1431683_1432903 or NZ_CP042582_1_1697096_1695576 or NZ_CP042582_1_1912741_1911539 or NZ_CP042582_1_1995473_1993839 or NZ_CP042582_1_2421667_2423262 or NZ_CP042582_1_289610_288066 or NZ_CP042582_1_3019365_3018400 or NZ_CP042582_1_3287269_3285674 or NZ_CP042582_1_3325721_3324504 or NZ_CP042582_1_3498466_3497210 or NZ_CP042582_1_4995552_4996958 or NZ_CP042582_1_5306979_5308640 or NZ_CP042582_1_5761636_5760167

26. butyryl-[acyl-carrier protein]:malonyl-[acyl-carrier-protein] C-acyltransferase (decarboxylating), EC 2.3.1.179, 2.3.1.41
   H+ + Butyryl-ACP + Malonyl-acyl-carrierprotein- => CO2 + 3-Oxohexanoyl-[acp] + ACP  (cytosol)
   Genes: NZ_CP042582_1_1431683_1432903 or NZ_CP042582_1_1697096_1695576 or NZ_CP042582_1_1912741_1911539 or NZ_CP042582_1_1995473_1993839 or NZ_CP042582_1_2421667_2423262 or NZ_CP042582_1_289610_288066 or NZ_CP042582_1_3019365_3018400 or NZ_CP042582_1_3287269_3285674 or NZ_CP042582_1_3325721_3324504 or NZ_CP042582_1_3498466_3497210 or NZ_CP042582_1_4995552_4996958 or NZ_CP042582_1_5306979_5308640 or NZ_CP042582_1_5761636_5760167

27. Decanoyl-[acyl-carrier protein]:malonyl-[acyl-carrier-protein] C-acyltransferase (decarboxylating), EC 2.3.1.179, 2.3.1.41
   H+ + Decanoyl-ACP + Malonyl-acyl-carrierprotein- => CO2 + 3-oxododecanoyl-acp + ACP  (cytosol)
   Genes: NZ_CP042582_1_1431683_1432903 or NZ_CP042582_1_1697096_1695576 or NZ_CP042582_1_1912741_1911539 or NZ_CP042582_1_1995473_1993839 or NZ_CP042582_1_2421667_2423262 or NZ_CP042582_1_289610_288066 or NZ_CP042582_1_3019365_3018400 or NZ_CP042582_1_3287269_3285674 or NZ_CP042582_1_3325721_3324504 or NZ_CP042582_1_3498466_3497210 or NZ_CP042582_1_4995552_4996958 or NZ_CP042582_1_5306979_5308640 or NZ_CP042582_1_5761636_5760167

28. hexanoyl-[acyl-carrier protein]:malonyl-[acyl-carrier-protein] C-acyltransferase (decarboxylating), EC 2.3.1.179, 2.3.1.41
   H+ + Hexanoyl-ACP + Malonyl-acyl-carrierprotein- => CO2 + 3-oxooctanoyl-acp + ACP  (cytosol)
   Genes: NZ_CP042582_1_1431683_1432903 or NZ_CP042582_1_1697096_1695576 or NZ_CP042582_1_1912741_1911539 or NZ_CP042582_1_1995473_1993839 or NZ_CP042582_1_2421667_2423262 or NZ_CP042582_1_289610_288066 or NZ_CP042582_1_3019365_3018400 or NZ_CP042582_1_3287269_3285674 or NZ_CP042582_1_3325721_3324504 or NZ_CP042582_1_3498466_3497210 or NZ_CP042582_1_4995552_4996958 or NZ_CP042582_1_5306979_5308640 or NZ_CP042582_1_5761636_5760167

29. Dodecanoyl-[acyl-carrier-protein] hydrolase, EC 3.1.2.21
   H2O + Dodecanoyl-ACP => H+ + ACP + ddca  (cytosol)
   Genes: NZ_CP042582_1_1708178_1706007 or NZ_CP042582_1_757446_759527

30. acyl-coenzyme A ligase, EC 6.2.1.3
   ATP + CoA + ddca => PPi + H+ + AMP + Lauroyl-CoA  (cytosol)
   Genes: NZ_CP042582_1_3287269_3285674

31. (3R)-3-Hydroxypalmitoyl-[acyl-carrier protein] hydro-lyase, EC 4.2.1.59, 4.2.1.58, 4.2.1.60, 4.2.1.61
   R-3-hydroxypalmitoyl-acyl-carrierprotein- <=> H2O + 2-Hexadecenoyl-[acyl-carrier protein]  (cytosol)

32. 3-oxoacyl-[acyl-carrier-protein] synthase (n-C12:1), EC 2.3.1.179, 2.3.1.41
   H+ + Malonyl-acyl-carrierprotein- + cis-dec-3-enoyl-[acyl-carrier protein] => CO2 + ACP + 3-oxo-cis-dodec-5-enoyl-[acyl-carrier protein]  (cytosol)
   Genes: NZ_CP042582_1_1431683_1432903 or NZ_CP042582_1_1912741_1911539 or NZ_CP042582_1_3325721_3324504 or NZ_CP042582_1_3498466_3497210

33. 3-oxoacyl-[acyl-carrier-protein] reductase (n-C12:1), EC 1.1.1.100
   H+ + NADPH + 3-oxo-cis-dodec-5-enoyl-[acyl-carrier protein] <=> NADP + (R)-3-hydroxy-cis-dodec-5-enoyl-[acyl-carrier protein]  (cytosol)
   Genes: NZ_CP042582_1_3499693_3498959

34. 3-hydroxyacyl-[acyl-carrier-protein] dehydratase (n-C12:1), EC 4.2.1.59, 4.2.1.58, 4.2.1.60, 4.2.1.61
   (R)-3-hydroxy-cis-dodec-5-enoyl-[acyl-carrier protein] => H2O + trans-3-cis-5-dodecenoyl-[acyl-carrier protein]  (cytosol)

35. 3-oxoacyl-[acyl-carrier-protein] synthase (n-C14:1), EC 2.3.1.179, 2.3.1.41
   H+ + Malonyl-acyl-carrierprotein- + cis-dodec-5-enoyl-[acyl-carrier protein] => CO2 + ACP + 3-oxo-cis-myristol-7-eoyl-[acyl-carrier protein]  (cytosol)
   Genes: NZ_CP042582_1_1431683_1432903 or NZ_CP042582_1_1912741_1911539 or NZ_CP042582_1_3325721_3324504 or NZ_CP042582_1_3498466_3497210

36. 3-oxoacyl-[acyl-carrier-protein] reductase (n-C14:1), EC 1.1.1.100
   H+ + NADPH + 3-oxo-cis-myristol-7-eoyl-[acyl-carrier protein] <=> NADP + (R)-3-hydroxy-cis-myristol-7-eoyl-[acyl-carrier protein]  (cytosol)
   Genes: NZ_CP042582_1_3499693_3498959

37. 3-hydroxyacyl-[acyl-carrier-protein] dehydratase (n-C14:1), EC 4.2.1.59, 4.2.1.58, 4.2.1.60, 4.2.1.61
   (R)-3-hydroxy-cis-myristol-7-eoyl-[acyl-carrier protein] => H2O + trans-3-cis-7-myristoleoyl-[acyl-carrier protein]  (cytosol)

38. 3-oxoacyl-[acyl-carrier-protein] synthase (n-C16:1), EC 2.3.1.179, 2.3.1.41
   H+ + Malonyl-acyl-carrierprotein- + Tetradecenoyl-ACP => CO2 + ACP + 3-oxo-cis-palm-9-eoyl-[acyl-carrier protein]  (cytosol)
   Genes: NZ_CP042582_1_1431683_1432903 or NZ_CP042582_1_1912741_1911539 or NZ_CP042582_1_3325721_3324504 or NZ_CP042582_1_3498466_3497210

39. 3-oxoacyl-[acyl-carrier-protein] reductase (n-C16:1), EC 1.1.1.100
   H+ + NADPH + 3-oxo-cis-palm-9-eoyl-[acyl-carrier protein] <=> NADP + (R)-3-hydroxy-cis-palm-9-eoyl-[acyl-carrier protein]  (cytosol)
   Genes: NZ_CP042582_1_3499693_3498959

40. 3-hydroxyacyl-[acyl-carrier-protein] dehydratase (n-C16:1), EC 4.2.1.59, 4.2.1.58, 4.2.1.60, 4.2.1.61
   (R)-3-hydroxy-cis-palm-9-eoyl-[acyl-carrier protein] => H2O + trans-3-cis-9-palmitoleoyl-[acyl-carrier protein]  (cytosol)

41. 3-oxoacyl-[acyl-carrier-protein] synthase (n-C18:0), EC 2.3.1.179, 2.3.1.41
   H+ + Malonyl-acyl-carrierprotein- + Palmitoyl-ACP => CO2 + ACP + 3-Oxooctadecanoyl-[acyl-carrier protein]  (cytosol)
   Genes: NZ_CP042582_1_1431683_1432903 or NZ_CP042582_1_1912741_1911539 or NZ_CP042582_1_3325721_3324504 or NZ_CP042582_1_3498466_3497210

42. 3-oxoacyl-[acyl-carrier-protein] reductase (n-C18:0), EC 1.1.1.100
   H+ + NADPH + 3-Oxooctadecanoyl-[acyl-carrier protein] <=> NADP + R-3-Hydroxyoctadecanoyl-acyl-carrierprotein-  (cytosol)
   Genes: NZ_CP042582_1_3499693_3498959

43. 3-hydroxyacyl-[acyl-carrier-protein] dehydratase (n-C18:0), EC 4.2.1.59, 4.2.1.58, 4.2.1.60, 4.2.1.61
   R-3-Hydroxyoctadecanoyl-acyl-carrierprotein- => H2O + trans-octadec-2-enoyl-[acyl-carrier protein]  (cytosol)

44. 3-oxoacyl-[acyl-carrier-protein] synthase (n-C18:1), EC 2.3.1.179, 2.3.1.41
   H+ + Malonyl-acyl-carrierprotein- + Hexadecenoyl-ACP => CO2 + ACP + 3-oxo-cis-vacc-11-enoyl-[acyl-carrier protein]  (cytosol)
   Genes: NZ_CP042582_1_1431683_1432903 or NZ_CP042582_1_1912741_1911539 or NZ_CP042582_1_3325721_3324504 or NZ_CP042582_1_3498466_3497210

45. 3-oxoacyl-[acyl-carrier-protein] reductase (n-C18:1), EC 1.1.1.100
   H+ + NADPH + 3-oxo-cis-vacc-11-enoyl-[acyl-carrier protein] <=> NADP + (R)-3-hydroxy-cis-vacc-11-enoyl-[acyl-carrier protein]  (cytosol)
   Genes: NZ_CP042582_1_3499693_3498959

46. 3-hydroxyacyl-[acyl-carrier-protein] dehydratase (n-C18:1), EC 4.2.1.59, 4.2.1.58, 4.2.1.60, 4.2.1.61
   (R)-3-hydroxy-cis-vacc-11-enoyl-[acyl-carrier protein] => H2O + trans-3-cis-11-vacceoyl-[acyl-carrier protein]  (cytosol)

47. fatty-acyl-ACP hydrolase, EC 3.1.2.14
   H2O + Decanoyl-ACP => H+ + ACP + Decanoate  (cytosol)

48. fatty-acid--CoA ligase (decanoate), peroxisomal, EC 6.2.1.3
   ATP + CoA + Decanoate => PPi + H+ + AMP + Decanoyl-CoA  (cytosol)
   Genes: NZ_CP042582_1_3287269_3285674

49. fatty-acyl-ACP hydrolase, EC 3.1.2.14
   H2O + Myristoyl-ACP => H+ + ACP + Myristic acid  (cytosol)

50. acyl-coenzyme A ligase, EC 6.2.1.3
   ATP + CoA + Myristic acid => PPi + H+ + AMP + Myristoyl-CoA  (cytosol)
   Genes: NZ_CP042582_1_3287269_3285674

51. fatty-acyl-ACP hydrolase, EC 3.1.2.14
   H2O + Octanoyl-ACP => H+ + ACP + octanoate  (cytosol)

52. octanoyl-CoA ligase, EC 6.2.1.3
   ATP + CoA + octanoate => PPi + H+ + AMP + Octanoyl-CoA  (cytosol)
   Genes: NZ_CP042582_1_3287269_3285674

53. fatty-acid-CoA ligase (decanoate transport via vectoral Co-A coupling), EC 6.2.1.3
   ATP [cytosol] + CoA [cytosol] + H+ [extracellular space] + Decanoate [extracellular space] => PPi [cytosol] + 2 H+ [cytosol] + AMP [cytosol] + Decanoyl-CoA [cytosol]
   Genes: NZ_CP042582_1_3287269_3285674

54. fatty-acid-CoA ligase (dodecanoate transport via vectoral Co-A coupling), EC 6.2.1.3
   ATP [cytosol] + CoA [cytosol] + H+ [extracellular space] + ddca [extracellular space] => PPi [cytosol] + 2 H+ [cytosol] + AMP [cytosol] + Lauroyl-CoA [cytosol]
   Genes: NZ_CP042582_1_3287269_3285674

55. fatty-acid-CoA ligase (tetradecanoate transport via vectoral Co-A coupling), EC 6.2.1.3
   ATP [cytosol] + CoA [cytosol] + H+ [extracellular space] + Myristic acid [extracellular space] => PPi [cytosol] + 2 H+ [cytosol] + AMP [cytosol] + Myristoyl-CoA [cytosol]
   Genes: NZ_CP042582_1_3287269_3285674

56. fatty-acid-CoA ligase (tetradecenoate transport via vectoral Co-A coupling), EC 6.2.1.3
   ATP [cytosol] + CoA [cytosol] + H+ [extracellular space] + tetradecenoate [extracellular space] => PPi [cytosol] + H+ [cytosol] + AMP [cytosol] + Tetradecenoyl-CoA [cytosol]
   Genes: NZ_CP042582_1_3287269_3285674

57. fatty-acid-CoA ligase (hexadecanoate transport via vectoral Co-A coupling), EC 6.2.1.3
   ATP [cytosol] + CoA [cytosol] + H+ [extracellular space] + Palmitate [extracellular space] => PPi [cytosol] + 2 H+ [cytosol] + AMP [cytosol] + Palmitoyl-CoA [cytosol]
   Genes: NZ_CP042582_1_3287269_3285674

58. fatty-acid-CoA ligase (hexadecenoate transport via vectoral Co-A coupling), EC 6.2.1.3
   ATP [cytosol] + CoA [cytosol] + H+ [extracellular space] + hexadecenoate [extracellular space] => PPi [cytosol] + H+ [cytosol] + AMP [cytosol] + Hexadecenoyl-CoA [cytosol]
   Genes: NZ_CP042582_1_3287269_3285674

59. fatty-acid-CoA ligase (octadecanoate transport via vectoral Co-A coupling), EC 6.2.1.3
   ATP [cytosol] + CoA [cytosol] + H+ [extracellular space] + ocdca [extracellular space] => PPi [cytosol] + 2 H+ [cytosol] + AMP [cytosol] + strcoa [cytosol]
   Genes: NZ_CP042582_1_3287269_3285674

60. fatty-acid-CoA ligase (octadecenoate transport via vectoral Co-A coupling), EC 6.2.1.3
   ATP [cytosol] + CoA [cytosol] + H+ [extracellular space] + octadecenoate [extracellular space] => PPi [cytosol] + H+ [cytosol] + AMP [cytosol] + Octadecenoyl-CoA [cytosol]
   Genes: NZ_CP042582_1_3287269_3285674

61. fatty-acid-CoA ligase (hexanoate transport via vectoral Co-A coupling), EC 6.2.1.3
   ATP [cytosol] + CoA [cytosol] + H+ [extracellular space] + Hexanoate [extracellular space] => PPi [cytosol] + 2 H+ [cytosol] + AMP [cytosol] + Hexanoyl-CoA [cytosol]
   Genes: NZ_CP042582_1_3287269_3285674

62. fatty-acid-CoA ligase (octanoate transport via vectoral Co-A coupling), EC 6.2.1.3
   ATP [cytosol] + CoA [cytosol] + H+ [extracellular space] + octanoate [extracellular space] => PPi [cytosol] + 2 H+ [cytosol] + AMP [cytosol] + Octanoyl-CoA [cytosol]
   Genes: NZ_CP042582_1_3287269_3285674

63. fatty-acid--CoA ligase (octadecynoate), EC 6.2.1.3
   ATP + CoA + octadecynoate => PPi + AMP + Octadecynoyl-CoA  (cytosol)
   Genes: NZ_CP042582_1_3287269_3285674

64. fatty-acyl-ACP hydrolase, EC 3.1.2.14
   H2O + Octadecanoyl-ACP => H+ + ACP + ocdca  (cytosol)

65. acyl-coenzyme A ligase, EC 6.2.1.3
   ATP + CoA + ocdca => PPi + H+ + AMP + strcoa  (cytosol)
   Genes: NZ_CP042582_1_3287269_3285674

66. fatty-acid--CoA ligase (Iso-C16:1), EC 6.2.1.3
   ATP + CoA + Fatty acid (Iso-C16:1) <=> PPi + H+ + AMP + Iso-C16:1 CoA  (cytosol)
   Genes: NZ_CP042582_1_3287269_3285674

67. fatty-acid--CoA ligase (anteiso-C17:1), EC 6.2.1.3
   ATP + CoA + Fatty acid (Anteiso-C17:1) <=> PPi + H+ + AMP + Anteiso-C17:1 CoA  (cytosol)
   Genes: NZ_CP042582_1_3287269_3285674

68. fatty-acid--CoA ligase (Iso-C17:1), EC 6.2.1.3
   ATP + CoA + Fatty acid (Iso-C17:1) <=> PPi + H+ + AMP + Iso-C17:1 CoA  (cytosol)
   Genes: NZ_CP042582_1_3287269_3285674

69. fatty-acid--CoA ligase (Iso-C14:0), EC 6.2.1.3
   ATP + CoA + fa1 => PPi + AMP + Iso-C14:0 CoA  (cytosol)
   Genes: NZ_CP042582_1_3287269_3285674

70. fatty-acid--CoA ligase (anteiso-C15:0), EC 6.2.1.3
   ATP + CoA + fa4 => PPi + AMP + Anteiso-C15:0 CoA  (cytosol)
   Genes: NZ_CP042582_1_3287269_3285674

71. fatty-acid--CoA ligase (Iso-C15:0), EC 6.2.1.3
   ATP + CoA + fa3 => PPi + AMP + Iso-C15:0 CoA  (cytosol)
   Genes: NZ_CP042582_1_3287269_3285674

72. fatty-acid--CoA ligase (Iso-C16:0), EC 6.2.1.3
   ATP + CoA + fa6 => PPi + AMP + Iso-C16:0 CoA  (cytosol)
   Genes: NZ_CP042582_1_3287269_3285674

73. fatty-acid--CoA ligase (Iso-C17:0), EC 6.2.1.3
   ATP + CoA + fa11 => PPi + AMP + Iso-C17:0 CoA  (cytosol)
   Genes: NZ_CP042582_1_3287269_3285674

74. acyl coa transferase (c18:1(c9)), EC 6.2.1.3
   ATP + CoA + Oleate => PPi + H+ + AMP + cis-octadec-9-enoyl-coa  (cytosol)
   Genes: NZ_CP042582_1_3287269_3285674

75. b-ketoacyl synthetase (Iso-C14:0), EC 2.3.1.179, 2.3.1.41
   12 H+ + 8 NADPH + 4 Malonyl-acyl-carrierprotein- + Iso-C6:0 ACP => 4 H2O + 4 CO2 + 8 NADP + 4 ACP + Iso-C14:0 ACP  (cytosol)
   Genes: NZ_CP042582_1_1431683_1432903 or NZ_CP042582_1_1912741_1911539 or NZ_CP042582_1_3325721_3324504 or NZ_CP042582_1_3498466_3497210

76. b-ketoacyl synthetase (Iso-C15:0), EC 2.3.1.179, 2.3.1.41
   12 H+ + 8 NADPH + 4 Malonyl-acyl-carrierprotein- + Iso-C7:0 ACP => 4 H2O + 4 CO2 + 8 NADP + 4 ACP + iso-C15:0 ACP  (cytosol)
   Genes: NZ_CP042582_1_1431683_1432903 or NZ_CP042582_1_1912741_1911539 or NZ_CP042582_1_3325721_3324504 or NZ_CP042582_1_3498466_3497210

77. b-ketoacyl synthetase (C15:0), EC 2.3.1.179, 2.3.1.41
   15 H+ + 10 NADPH + 5 Malonyl-acyl-carrierprotein- + Fatty Acid (n-C5:0 ACP) => 5 H2O + 5 CO2 + 10 NADP + 5 ACP + pentadecanoyl-ACP (n-C15:0ACP)  (cytosol)
   Genes: NZ_CP042582_1_1431683_1432903 or NZ_CP042582_1_1912741_1911539 or NZ_CP042582_1_3325721_3324504 or NZ_CP042582_1_3498466_3497210

78. b-ketoacyl synthetase (Iso-C16:0), EC 2.3.1.179, 2.3.1.41
   15 H+ + 10 NADPH + 5 Malonyl-acyl-carrierprotein- + Iso-C6:0 ACP => 5 H2O + 5 CO2 + 10 NADP + 5 ACP + Iso-C16:0 ACP  (cytosol)
   Genes: NZ_CP042582_1_1431683_1432903 or NZ_CP042582_1_1912741_1911539 or NZ_CP042582_1_3325721_3324504 or NZ_CP042582_1_3498466_3497210

79. b-ketoacyl synthetase (C17:0), EC 2.3.1.179, 2.3.1.41
   18 H+ + 12 NADPH + 6 Malonyl-acyl-carrierprotein- + Fatty Acid (n-C5:0 ACP) => 6 H2O + 6 CO2 + 12 NADP + 6 ACP + heptadecanoyl-ACP (n-C17:0ACP)  (cytosol)
   Genes: NZ_CP042582_1_1431683_1432903 or NZ_CP042582_1_1912741_1911539 or NZ_CP042582_1_3325721_3324504 or NZ_CP042582_1_3498466_3497210

80. MALONYL-ACPDECARBOX-RXN, EC 2.3.1.179, 2.3.1.41
   H+ + Malonyl-acyl-carrierprotein- => CO2 + Acetyl-ACP  (cytosol)
   Genes: NZ_CP042582_1_1431683_1432903 or NZ_CP042582_1_1912741_1911539 or NZ_CP042582_1_3325721_3324504 or NZ_CP042582_1_3498466_3497210

81. Acyl-[acyl-carrier-protein]:malonyl-[acyl-carrier-protein] C-acyltransferase (decarboxylating), EC 2.3.1.179, 2.3.1.41
   H+ + Malonyl-acyl-carrierprotein- + Acetyl-ACP => CO2 + Acetoacetyl-ACP + ACP  (cytosol)
   Genes: NZ_CP042582_1_1431683_1432903 or NZ_CP042582_1_1697096_1695576 or NZ_CP042582_1_1912741_1911539 or NZ_CP042582_1_1995473_1993839 or NZ_CP042582_1_2421667_2423262 or NZ_CP042582_1_289610_288066 or NZ_CP042582_1_3019365_3018400 or NZ_CP042582_1_3287269_3285674 or NZ_CP042582_1_3325721_3324504 or NZ_CP042582_1_3498466_3497210 or NZ_CP042582_1_4995552_4996958 or NZ_CP042582_1_5306979_5308640 or NZ_CP042582_1_5761636_5760167

82. RXN-9548, EC 3.1.2.14
   H2O + Stearoyl-[acyl-carrier protein] => H+ + ACP + ocdca  (cytosol)

Subsystem: stearate biosynthesis IV